Target: Dip2a
Organism: Mus musculus (translated from human by orthology)
Evidence: text mining, prediction, high-throughput screens or automatic expansion of pathway diagrams; not curated as such by hand
Identifier: D3Z7D3

Text-mined or predicted regulation:
- Transcription factors without a cited paper, each regulates transcription of Dip2a: Bach1, Rara, Stat5b [ReMap, DoRothEA confidence D]; Ctcf, Egr1, Esr1, Ets1, Fos, Hnf4a, Spi1, Stat1, Tfap2c, Znf263 [PAZAR, DoRothEA confidence D]; E2f1 [ENCODE-proximal]; E2f4 [PAZAR, ReMap, DoRothEA confidence B]; Gata2 [HOCOMOCO, PAZAR, DoRothEA confidence C]